One subsystem of EMBL GEMs Mycoplasma primatum ATCC 25948, a genome-scale metabolic model of Mycoplasma primatum ATCC 25948: 26 reactions and 1 gene.
The model file names no subsystems; reactions are grouped by the subsystem or pathway that their identifiers have in BiGG, VMH, KEGG or MetaCyc, so a group may be only a fragment of its pathway.

1. Acyl-[acyl-carrier-protein] synthetase (n-C14:0), EC 6.2.1.20
   Acyl carrier protein + ATP + Tetradecanoate (n-C14:0) => AMP + Myristoyl-ACP (n-C14:0ACP) + Diphosphate  (cytosol)

2. Acyl-[acyl-carrier-protein] synthetase  (n-C16:0), EC 6.2.1.20
   Acyl carrier protein + ATP + Hexadecanoate (n-C16:0) => AMP + Palmitoyl-ACP (n-C16:0ACP) + Diphosphate  (cytosol)

3. Acyl-[acyl-carrier-protein] synthetase  (n-C18:1)
   Acyl carrier protein + ATP + Octadecenoate (n-C18:1) => AMP + Cis-octadec-11-enoyl-[acyl-carrier protein] (n-C18:1) + Diphosphate  (cytosol)

4. Acyl-[acyl-carrier-protein] synthetase  (n-C18:0), EC 6.2.1.20
   Acyl carrier protein + ATP + Octadecanoate (n-C18:0) => AMP + Octadecanoyl-ACP (n-C18:0ACP) + Diphosphate  (cytosol)

5. Fatty-acid-CoA thioesterase (dodecanoate), EC 3.1.2.2
   Dodecanoyl-CoA (n-C12:0CoA) + H2O => CoA + Dodecanoate (n-C12:0) + H+  (cytosol)

6. Acyl-[acyl-carrier-protein] synthetase  (n-C12:0), EC 6.2.1.
   Acyl carrier protein + ATP + Dodecanoate (n-C12:0) => AMP + Dodecanoyl-ACP (n-C12:0ACP) + Diphosphate  (cytosol)

7. Fatty-acid-CoA ligase (tetradecenoate transport via vectoral Co-A coupling)
   ATP [cytosol] + CoA [cytosol] + H+ [periplasm] + Tetradecenoate (n-C14:1) [periplasm] => AMP [cytosol] + H+ [cytosol] + Diphosphate [cytosol] + Tetradecenoyl-CoA (n-C14:1CoA) [cytosol]

8. Fatty-acid-CoA ligase (hexadecenoate transport via vectoral Co-A coupling)
   ATP [cytosol] + CoA [cytosol] + H+ [periplasm] + Hexadecenoate (n-C16:1) [periplasm] => AMP [cytosol] + H+ [cytosol] + Hexadecenoyl-CoA (n-C16:1CoA) [cytosol] + Diphosphate [cytosol]

9. Fatty-acid-CoA thioesterase (hexadecenoate)
   H2O + Hexadecenoyl-CoA (n-C16:1CoA) => CoA + H+ + Hexadecenoate (n-C16:1)  (cytosol)

10. Acyl-[acyl-carrier-protein] synthetase  (n-C16:1)
   Acyl carrier protein + ATP + Hexadecenoate (n-C16:1) => AMP + Cis-hexadec-9-enoyl-[acyl-carrier protein] (n-C16:1) + Diphosphate  (cytosol)

11. Alpha-D-glucose cytidylyltransferase, EC 2.7.7.33
   CTP + D-Glucose 1-phosphate + H+ <=> Diphosphate + CDP-glucose  (cytosol)

12. CDP glucose 4 6 dehydratase, EC 4.2.1.45
   CDP-glucose => H2O + CDP-4-dehydro-6-deoxy-D-glucose  (cytosol)

13. CDP 4 dehydro 6 deoxyglucose reductase
   H+ + NADH + CDP-4-dehydro-6-deoxy-D-glucose => H2O + NAD+ + CDP-4-dehydro-3-6-dideoxy-D-glucose  (cytosol)

14. CDP abequose synthase
   H+ + NADH + CDP-4-dehydro-3-6-dideoxy-D-glucose => NAD+ + CDP-abequose  (cytosol)

15. Abequosyl transferase
   CDP-abequose + Undecaprenyl diphosphate galactose-rhamnose-mannose => CDP + H+ + Undecaprenyl diphosphate galactose-rhamnose-mannose-abequose  (cytosol)

16. O-antigen Acetyl-Transferase
   Acetyl-CoA + Undecaprenyl diphosphate galactose-rhamnose-mannose-abequose => CoA + Undecaprenyl diphosphate galactose-rhamnose-mannose-abequose-acetyl  (cytosol)

17. Glucose-1-phosphate thymidylyltransferase, EC 2.7.7.24
   DTTP + D-Glucose 1-phosphate + H+ => DTDPglucose + Diphosphate  (cytosol)

18. DTDPglucose 4,6-dehydratase, EC 4.2.1.46
   DTDPglucose => DTDP-4-dehydro-6-deoxy-D-glucose + H2O  (cytosol)

19. DTDP-4-dehydrorhamnose 3,5-epimerase, EC 5.1.3.13
   DTDP-4-dehydro-6-deoxy-D-glucose => DTDP-4-dehydro-6-deoxy-L-mannose  (cytosol)

20. DTDP-4-dehydrorhamnose reductase, EC 1.1.1.133
   DTDP-4-dehydro-6-deoxy-L-mannose + H+ + NADPH => DTDP-L-rhamnose + NADP+  (cytosol)

21. Rhamnosyl transferase
   DTDP-L-rhamnose + Undecaprenyl diphosphate galactose => DTDP + H+ + Undecaprenyl diphosphate galactose-rhamnose  (cytosol)

22. Mannosyl transferase
   GDP-D-mannose + Undecaprenyl diphosphate galactose-rhamnose => GDP + H+ + Undecaprenyl diphosphate galactose-rhamnose-mannose  (cytosol)

23. UTP-glucose-1-phosphate uridylyltransferase (irreversible), EC 2.7.7.9
   D-Glucose 1-phosphate + H+ + UTP => Diphosphate + UDPglucose  (cytosol)
   Genes: WP_084274176.1

24. PBP substrate translocator
   Undecaprenyl-diphospho-N-acetylmuramoyl-(N-acetylglucosamine)-L-ala-D-glu-meso-2,6-diaminopimeloyl-D-ala-D-ala [cytosol] <=> Undecaprenyl-diphospho-N-acetylmuramoyl-(N-acetylglucosamine)-L-ala-D-glu-meso-2,6-diaminopimeloyl-D-ala-D-ala [extracellular space]

25. Undecaprenyl phosphate transport (external to cytoplasm)
   Undecaprenyl phosphate [extracellular space] => Undecaprenyl phosphate [cytosol]

26. Undecaprenol-phosphate galactosephosphotransferase
   2 H+ + Undecaprenyl phosphate + UDPgalactose => UMP + Undecaprenyl diphosphate galactose  (cytosol)

Subsystem: Cell Envelope Biosynthesis